# Arginine and proline metabolism - Plecotus auritus (brown big-eared bat)
KEGG pathway pots00330
Organism: Plecotus auritus (brown big-eared bat)
Genes are placed on KEGG's reference pathway by orthology. The organism may not use every step.
Only part of this genome's gene assignments is listed here.
Class: Metabolism > Amino acid metabolism

Creatine pathway (module M00047, complete in this genome):
Step 1: L-Arginine <=> Guanidinoacetate. L-Arginine + Glycine <=> L-Ornithine + Guanidinoacetate (R00565, EC 2.1.4.1). Catalysed by glycine amidinotransferase: GATM (308251268).
Step 2: Guanidinoacetate => Creatine. S-Adenosyl-L-methionine + Guanidinoacetate <=> S-Adenosyl-L-homocysteine + Creatine (R01883, EC 2.1.1.2). Catalysed by guanidinoacetate N-methyltransferase: GAMT (308251100).
Step 3: Creatine => Phosphocreatine. ATP + Creatine <=> ADP + Phosphocreatine (R01881, EC 2.7.3.2). Catalysed by creatine kinase: CKB (308234418), CKMT2 (308253733), CKMT1B (308256900).
Step 4: Phosphocreatine => Creatinine. Phosphocreatine <=> Creatinine + Orthophosphate (R07420). Non-enzymatic.

Proline biosynthesis, glutamate => proline (module M00015, partly present):
Step 1: L-Glutamate => L-Glutamyl 5-phosphate. ATP + L-Glutamate <=> ADP + L-Glutamyl 5-phosphate (R00239, EC 2.7.2.11). Catalysed by delta-1-pyrroline-5-carboxylate synthetase: ALDH18A1 (308234750).
Step 2: L-Glutamyl 5-phosphate => L-Glutamate 5-semialdehyde. L-Glutamate 5-semialdehyde + Orthophosphate + NADP+ <=> L-Glutamyl 5-phosphate + NADPH + H+ (R03313, EC 1.2.1.41). Catalysed by delta-1-pyrroline-5-carboxylate synthetase: ALDH18A1.
Step 3: L-Glutamate 5-semialdehyde <=> (S)-1-Pyrroline-5-carboxylate. L-Glutamate 5-semialdehyde <=> (S)-1-Pyrroline-5-carboxylate + H2O (R03314). Non-enzymatic.
Step 4: (S)-1-Pyrroline-5-carboxylate <=> L-Proline. Reaction R01251.

Further reactions:
  N4-Acetylaminobutanal => 4-Acetamidobutanoate. N4-Acetylaminobutanal + NAD+ + H2O <=> 4-Acetamidobutanoate + NADH + H+ (R05050, EC 1.2.1.3). Catalysed by aldehyde dehydrogenase family 9 member A1: ALDH9A1 (308237763).
  L-Ornithine => Putrescine. L-Ornithine <=> Putrescine + CO2 (R00670, EC 4.1.1.17). Catalysed by ornithine decarboxylase: AC0HY7_012829 (308245996), AC0HY7_017403 (308250570), ODC1 (308256296).
  L-Arginine => N(omega)-Hydroxyarginine. L-Arginine + Oxygen + NADPH + H+ <=> N(omega)-Hydroxyarginine + NADP+ + H2O (R00558, EC 1.14.13.39). Catalysed by nitric-oxide synthase, brain: NOS1 (308238033); nitric-oxide synthase, inducible: NOS2 (308253327).
  N(omega)-Hydroxyarginine => Nitric oxide. NADPH + 2 N(omega)-Hydroxyarginine + 2 Oxygen + H+ <=> NADP+ + 2 Nitric oxide + 2 L-Citrulline + 2 H2O (R00111, EC 1.14.13.39). Catalysed by nitric-oxide synthase, brain: NOS1; nitric-oxide synthase, inducible: NOS2.
  4-Aminobutanoate => 4-Guanidinobutanoate. L-Arginine + 4-Aminobutanoate <=> L-Ornithine + 4-Guanidinobutanoate (R01989, EC 2.1.4.1). Catalysed by glycine amidinotransferase: GATM.
  4-Aminobutanoate => Homocarnosine. Homocarnosine + H2O <=> 4-Aminobutanoate + L-Histidine (R01992, EC 3.4.13.20). Catalysed by beta-Ala-His dipeptidase: CNDP1 (308256301).
  4-Aminobutyraldehyde => 4-Aminobutanoate. 4-Aminobutyraldehyde + NADP+ + H2O <=> 4-Aminobutanoate + NADPH + H+ (R01986, EC 1.2.1.3). Catalysed by aldehyde dehydrogenase family 9 member A1: ALDH9A1.
  4-Aminobutyraldehyde => 4-Aminobutanoate. 4-Aminobutyraldehyde + NAD+ + H2O <=> 4-Aminobutanoate + NADH + H+ (R02549, EC 1.2.1.3). Catalysed by aldehyde dehydrogenase family 9 member A1: ALDH9A1.
  L-erythro-4-Hydroxyglutamate => (4R)-4-Hydroxy-2-oxoglutarate. L-erythro-4-Hydroxyglutamate + 2-Oxoglutarate <=> (4R)-4-Hydroxy-2-oxoglutarate + L-Glutamate (R05052, EC 2.6.1.1). Catalysed by aspartate aminotransferase, mitochondrial: GOT2 (308236314).
  D-Proline => 1-Pyrroline-2-carboxylate. D-Proline + Oxygen <=> 1-Pyrroline-2-carboxylate + Hydrogen peroxide (R02894, EC 1.4.3.3). Catalysed by D-amino-acid oxidase: DAO (308238603).

Modules complete in this genome:
  Creatine pathway (M00047)
